RNA processing > RNA modification > histidine-tRNA maturation > histidine-tRNA guanylyltransferase (ICA)
Lolium perenne, MapMan bin assignment (PLAZA 5.0)

Identifier: 16.5.10.1
Parent bin: RNA processing > RNA modification > histidine-tRNA maturation

Genes assigned to this bin (1):
- V3.Lp_chr3_0G9222
